Atg3
Organism: Mus musculus (translated from human by orthology)
Identifier: Q9CPX6
Protein name: Ubiquitin-like-conjugating enzyme ATG3

Regulation collected from pathway and interaction resources:
- Atg7 (Ubiquitin-like modifier-activating enzyme ATG7) activates Atg3 [AlzPathway, HINT, HPRD, SPIKE, Wang; PMID 15197469, 20562859, 24186333, 26043688, 33961781, 11825910]
- Map1lc3a (Microtubule-associated protein 1 light chain 3 alpha) activates Atg3 [BioGRID, HINT, InnateDB, SIGNOR, SPIKE; PMID 19838173, 25503391, 16303767, 20061800, 20562859, 22170151]
- Map1lc3b (Microtubule-associated protein 1 light chain 3 beta) activates Atg3 [HINT, HPRD, IntAct, SIGNOR, SPIKE; PMID 18083104, 20562859, 35271311, 16303767, 22170151, 17145710]
- Cflar (CASP8 and FADD-like apoptosis regulator) inhibits Atg3 [InnateDB, KEGG, SPIKE; PMID 19838173]
- Tp63 (Tumor protein 63) acts on Atg3 [ARN; PMID 22356768]
- Ar (Androgen receptor) regulates transcription of Atg3 [HTRIdb; PMID 20610535]
- Phosphorylation at Tyr203 by Ptk2b [PhosphoSite]
- Binding partners, no direction known: Ambra1 [SPIKE; PMID 20562859]; Atg12 [BioGRID, DIP, HINT, HPRD, HuRI, InnateDB, IntAct, SPIKE; PMID 20723759, 23202584, 12207896, 17353931, 20562859, 24186333, 24191030, 30778222, 33961781, 35271311, 11825910, 32296183, 17145710]; Atg5 [HINT, InnateDB; PMID 20562859, 24186333, 33961781, 35271311, 12207896]; Cct2 [SPIKE; PMID 20562859]; Cct3 [SPIKE; PMID 20562859]; Cct7 [SPIKE; PMID 20562859]; Gabarapl1 [SPIKE; PMID 20562859]; Obsl1 [SPIKE; PMID 20562859]